A KEGG organism pathway
Organism: Myotis yumanensis (Yuma myotis) (Eukaryotes > Animals > Mammals > Chiroptera)
Genes are placed on KEGG's reference pathway by orthology. The organism may not use every step.

Interactions and regulation (reference wiring, genes placed by orthology)
- Key: -> activation, -| inhibition, => induced expression, =| repressed expression, --- binding, -+- dissociation, ..> indirect effect, -/- lost interaction, ... state change.
- APOC2 -> LPL
- ABCA1 --- APOA1
- APOA1 -> LCAT
- APOH -> LPL
- ANGPTL8 -> ANGPTL3
- ANGPTL3 -| LPL
- APOA1 --- ABCA1
- APOB --- SORT1; LDLR
- LDLRAP1 --- LDLR
- APOE --- LRP1/LRP2
- LRPAP1 -| LRP1/LRP2
- MYLIP ubiquitinates LDLR
- NPC1 --- OSBPL5
- VDAC1/VDAC2/VDAC3 --- TSPO/TSPO2
- TSPO/TSPO2 --- VDAC1/VDAC2/VDAC3
- VDAC1/VDAC2/VDAC3 --- STAR
- SORT1 --- APOB

Genes
- CYP27A1 (139015019): cholestanetriol 26-monooxygenase [K00488; EC 1.14.15.15]
- CYP7A1 (138993191): cholesterol 7alpha-monooxygenase [K00489; EC 1.14.14.23]
- SOAT1 (138995600): sterol O-acyltransferase [K00637; EC 2.3.1.26]
- SOAT2 (139007096): sterol O-acyltransferase [K00637; EC 2.3.1.26]
- LCAT (138997405): lecithin-cholesterol acyltransferase [K00650; EC 2.3.1.43]
- LIPA (139021904): lysosomal acid lipase/cholesteryl ester hydrolase [K01052; EC 3.1.1.13]
- LPL (139011179): (RefSeq) lipoprotein lipase [K01059; EC 3.1.1.34]
- APOE (139000140): (RefSeq) apolipoprotein E [K04524]
- LRP1 (139006999): (RefSeq) prolow-density lipoprotein receptor-related protein 1 isoform X1 [K04550]
- ABCA1 (139020925): ATP-binding cassette, subfamily A (ABC1), member 1 [K05641]
- ABCB11 (139015657): ATP-binding cassette, subfamily B (MDR/TAP), member 11 [K05664]
- ABCG5 (139019858): ATP-binding cassette, subfamily G (WHITE), member 5 (sterolin 1) [K05683]
- ABCG8 (139019857): ATP-binding cassette, subfamily G (WHITE), member 8 (sterolin 2) [K05684]
- TSPO (139007638): translocator protein [K05770]
- TSPO2 (139013233): translocator protein [K05770]
- VDAC1 (139010489): voltage-dependent anion channel protein 1 [K05862]
- VAPA (139014021): (RefSeq) vesicle-associated membrane protein-associated protein A isoform X1 [K06096]
- LRP2 (139015766): (RefSeq) low-density lipoprotein receptor-related protein 2 [K06233]
- CD36 (139016471): platelet glycoprotein 4 [K06259]
- APOA1 (139018319): apolipoprotein A-I [K08757]
- APOA2 (138996017): apolipoprotein A-II [K08758]
- APOC3 (139017537): apolipoprotein C-III [K08759]
- APOA4 (139017536): apolipoprotein A-IV [K08760]
- PLTP (139014092): phospholipid transfer protein [K08761]
- MYLIP (139003611): (RefSeq) E3 ubiquitin-protein ligase MYLIP [K10637; EC 2.3.2.27]
- VAPB (139013596): (RefSeq) vesicle-associated membrane protein-associated protein B\/C [K10707]
- NPC1 (139014258): LOW QUALITY PROTEIN: NPC intracellular cholesterol transporter 1 [K12385]
- SORT1 (138995984): sortilin [K12388]
- LDLR (139010952): (RefSeq) LOW QUALITY PROTEIN: low-density lipoprotein receptor [K12473]
- LDLRAP1 (139003016): (RefSeq) low density lipoprotein receptor adapter protein 1 isoform X1 [K12474]
- NPC2 (139011250): Niemann-Pick C2 protein [K13443]
- SCARB1 (138997723): (RefSeq) scavenger receptor class B member 1 isoform X1 [K13885]
- NCEH1 (139004091): neutral cholesterol ester hydrolase 1 [K14349; EC 3.1.1.-]
- APOB (139019721): (RefSeq) apolipoprotein B-100 [K14462]
- VDAC2 (139022040): voltage-dependent anion channel protein 2 [K15040]
- VDAC3 (139006028): voltage-dependent anion channel protein 3 [K15041]
- STAR (139005994): steroidogenic acute regulatory protein, mitochondrial [K16931]
- APOH (138993761): beta-2-glycoprotein 1 [K17305]
- OSBPL5 (139018559): (RefSeq) oxysterol-binding protein-related protein 5 isoform X1 [K20464]
- LIPC (139003007): hepatic triacylglycerol lipase [K22283; EC 3.1.1.3]
- LIPG (139014202): endothelial lipase [K22284; EC 3.1.1.3]
- APOC2 (138999459): apolipoprotein C-II [K22287]
- ANGPTL3 (139001824): angiopoietin-like 3 [K22288]
- ANGPTL8 (139010956): angiopoietin-like 8 [K22289]
- LRPAP1 (138997937): alpha-2-macroglobulin receptor-associated protein [K22290]

The pathway described above: Cholesterol metabolism - Myotis yumanensis (Yuma myotis)
KEGG pathway myum04979
Class: Organismal Systems > Digestive system
